L-lysine biosynthesis via DAP pathway in Planoprotostelium fungivorum

Class: Amino-acid biosynthesis. Proteins placed by automatic annotation (unreviewed entries).

Sub-pathway: (S)-tetrahydrodipicolinate from L-aspartate
Step 1 of 4: aspartate kinase (EC 2.7.2.4); homoserine dehydrogenase (EC 1.1.1.3). Genes: PROFUN_14978 (A0A2P6MY74)
  L-aspartate + ATP = 4-phospho-L-aspartate + ADP [RHEA:23776]
  L-homoserine + NADP(+) = L-aspartate 4-semialdehyde + NADPH + H(+) [RHEA:15761]
Step 2 of 4: aspartate-semialdehyde dehydrogenase (EC 1.2.1.11). Genes: PROFUN_16174 (A0A2P6MSA9), PROFUN_15803 (A0A2P6MUP0)
  L-aspartate 4-semialdehyde + phosphate + NADP(+) = 4-phospho-L-aspartate + NADPH + H(+) [RHEA:24284]
